Lipid metabolism > glycerolipid metabolism > glycerolipid degradation > triacylglycerol lipase activities > diacyl-/triacylglycerol lipase activities
Glycine max, MapMan bin assignment (MapMan store resource 533)

Identifier: 5.2.10.1.2
Parent bin: Lipid metabolism > glycerolipid metabolism > glycerolipid degradation > triacylglycerol lipase activities
Child terms with annotated genes: Lipid metabolism > glycerolipid metabolism > glycerolipid degradation > triacylglycerol lipase activities > diacyl-/triacylglycerol lipase activities > lipase (Patatin/SDP) (4); Lipid metabolism > glycerolipid metabolism > glycerolipid degradation > triacylglycerol lipase activities > diacyl-/triacylglycerol lipase activities > lipase (LIP) (11); Lipid metabolism > glycerolipid metabolism > glycerolipid degradation > triacylglycerol lipase activities > diacyl-/triacylglycerol lipase activities > lipase (OBL) (9); Lipid metabolism > glycerolipid metabolism > glycerolipid degradation > triacylglycerol lipase activities > diacyl-/triacylglycerol lipase activities > lipase (ATGL) (2)

Lipid metabolism > glycerolipid metabolism > glycerolipid degradation > triacylglycerol lipase activities > diacyl-/triacylglycerol lipase activities > lipase (Patatin/SDP) (4):
SDP1, SDP1-1, SDP1-3, SDP1-4

Lipid metabolism > glycerolipid metabolism > glycerolipid degradation > triacylglycerol lipase activities > diacyl-/triacylglycerol lipase activities > lipase (LIP) (11):
- LOC100790742 (triacylglycerol lipase 2)
- LOC100803910 (triacylglycerol lipase 2)
- LOC100814197 (triacylglycerol lipase 2)
- LOC100803830 (triacylglycerol lipase 1)
- LOC100800336 (triacylglycerol lipase 2)
- LOC100799092 (triacylglycerol lipase 2)
- LOC100797741 (triacylglycerol lipase 2)
- LOC100780409 (triacylglycerol lipase 1)
- LOC100779460 (triacylglycerol lipase 2)
- LOC100813661 (triacylglycerol lipase 2)
- LOC100793776 (triacylglycerol lipase 2)

Lipid metabolism > glycerolipid metabolism > glycerolipid degradation > triacylglycerol lipase activities > diacyl-/triacylglycerol lipase activities > lipase (OBL) (9):
- LOC100795779 (uncharacterized LOC100795779)
- LOC100815520 (triacylglycerol lipase OBL1)
- glyma.17g173500
- LOC102659398 (triacylglycerol lipase OBL1)
- LOC100814454 (triacylglycerol lipase OBL1)
- glyma.11g055400
- glyma.14g083600
- glyma.05g095300
- LOC100816052 (triacylglycerol lipase OBL1)

Lipid metabolism > glycerolipid metabolism > glycerolipid degradation > triacylglycerol lipase activities > diacyl-/triacylglycerol lipase activities > lipase (ATGL) (2):
LOC100791724 LOC100793123
